Membrane bioenergetics in Listeria weihenstephanensis FSL R9 0317
Subsystem of EMBL GEMs Listeria weihenstephanensis FSL R9 0317, a genome-scale metabolic model of Listeria weihenstephanensis FSL R9 0317. It holds 3 reactions and 7 genes.
The model file names no subsystems; reactions are grouped by the subsystem or pathway that their identifiers have in BiGG, VMH, KEGG or MetaCyc, so a group may be only a fragment of its pathway.

- FMN + H+ + Nicotinamide adenine dinucleotide phosphate - reduced => Nicotinamide adenine dinucleotide phosphate + Flavin mononucleotide reduced in the cytosol. FMN reductase  NADPH dependent, encoded by WP_036062624.1.
- 4 H+ [cytosol] + 0.5 O2 [cytosol] + Menaquinol 7 [cytosol] => H2O [cytosol] + 4 H+ [extracellular space] + Menaquinone 7 [cytosol]. Menauinol oxidase  72 protons, encoded by WP_036060958.1 and WP_036060961.1 and WP_036060963.1 and WP_036060964.1.
- H+ + Nicotinamide adenine dinucleotide - reduced + Menaquinone 7 => Nicotinamide adenine dinucleotide + Menaquinol 7 in the cytosol. NADH dehydrogenase  Menaquinone 7  no proton, encoded by WP_036059760.1 or WP_036060249.1.

Genes: WP_036060958.1, WP_036060961.1, WP_036060963.1, WP_036060964.1, WP_036062624.1, WP_036059760.1, WP_036060249.1